EMBL GEMs Rhodovibrio salinarum DSM 9154: Membrane bioenergetics
Organism: Rhodovibrio salinarum DSM 9154
3 reactions and 1 gene.
The model file names no subsystems; reactions are grouped by the subsystem or pathway that their identifiers have in BiGG, VMH, KEGG or MetaCyc, so a group may be only a fragment of its pathway.

1. FMN reductase  NADPH dependent
   FMN + H+ + Nicotinamide adenine dinucleotide phosphate - reduced => Nicotinamide adenine dinucleotide phosphate + Flavin mononucleotide reduced  (cytosol)

2. Menauinol oxidase  72 protons
   4 H+ [cytosol] + 0.5 O2 [cytosol] + Menaquinol 7 [cytosol] => H2O [cytosol] + 4 H+ [extracellular space] + Menaquinone 7 [cytosol]

3. NADH dehydrogenase  Menaquinone 7  no proton
   H+ + Nicotinamide adenine dinucleotide - reduced + Menaquinone 7 => Nicotinamide adenine dinucleotide + Menaquinol 7  (cytosol)
   Genes: WP_051432493.1